mRNA surveillance pathway - Trichogramma pretiosum
KEGG pathway tpre03015
Organism: Trichogramma pretiosum (Eukaryotes > Animals > Insects > Hymenoptera)
Projected from a reference pathway through KEGG orthologs, so not all of it need apply to this organism.
Class: Genetic Information Processing > Translation

Interactions and regulation (reference wiring, genes placed by orthology):
- Key: -> activation, -| inhibition, => induced expression, =| repressed expression, --- binding, -+- dissociation, ..> indirect effect, -/- lost interaction, ... state change.
- Cbp80 --- 106657387 [NCBP2]/106657386 [NCBP2]; Upf1
- Cpsf5 --- Cpsf6
- cbc/106657923 [CLP1] --- 106655241 [PCF11]/106658421 [PCF11]
- the complex of Fip1 + Cpsf73 + CPSF2 + CPSF1 + Clp --- the complex of Wdr33 + Wdr82 + 106648928 [PPP1C]/106654221 [PPP1C] + Ssu72
- 106652852 [NXF]/106654708 [NXF]/106654921 [NXF] --- Nxt1
- Sym --- the complex of CstF50 + CstF64 + su(f)
- Hrb27C/msi/Rbp6 --- pAbp
- eRF1 --- the complex of Upf1 + Upf2 + Upf3
- the complex of Upf1 + Upf2 + Upf3 --- eRF3
- eRF3 --- pAbp
- nonC --- mts group (mts, tws, wdb, Pp2A-29B, 106648660 [PPP2R3], 106656631 [PPP2R3], 106652316 [PPP2R5]); 106655539 [SMG7]
- nonC -> Upf1 (phosphorylation, binding/association)
- 106655539 [SMG7] --- Smg5; Upf1
- Smg5 --- Upf1
- mts group --- Smg5; Smg6
- Smg6 --- Upf1
- HBS1 --- pelo

Genes:
- Cbp80 (106651109): nuclear cap-binding protein subunit 1 [K12882]
- 106657387: nuclear cap-binding protein subunit 2-like [K12883]
- 106657386: nuclear cap-binding protein subunit 2-like [K12883]
- Upf3 (106657642): regulator of nonsense transcripts 3A [K14328]
- tsu (106660433): RNA-binding protein 8A [K12876]
- mago (106654692): protein mago nashi homolog [K12877]
- btz (106654339): alpha-protein kinase 1-like isoform X1 [K14323]
- 106656046: eukaryotic initiation factor 4A-III [K13025; EC 5.6.2.7]
- Bin1 (106651590): histone deacetylase complex subunit SAP18 [K14324]
- Pnn (106660088): pinin [K13114]
- Acn (106656701): apoptotic chromatin condensation inducer in the nucleus [K12875]
- 106654695: RNA-binding protein with serine-rich domain 1-like [K14325]
- 106654871: THO complex subunit 4-like [K12881]
- 106654873: THO complex subunit 4-like [K12881]
- Dbp80 (106657457): DEAD-box helicase Dbp80 [K18655; EC 5.6.2.7]
- Gle1 (106656458): nucleoporin GLE1 [K18723]
- 106652852: nuclear RNA export factor 1-like [K14284]
- 106654708: nuclear RNA export factor 2-like [K14284]
- 106654921: nuclear RNA export factor 1-like [K14284]
- Nxt1 (106657949): NTF2-related export protein [K14285]
- 106650123: ATP-dependent RNA helicase WM6-like [K12812; EC 5.6.2.7]
- 106657886: ATP-dependent RNA helicase WM6 [K12812; EC 5.6.2.7]
- Pym (106653105): partner of Y14 and mago [K14294]
- Srrm1 (106648123): serine/arginine repetitive matrix protein 1 isoform X1 [K13171]
- mRNA-cap (106649390): mRNA-capping enzyme [K13917; EC 2.7.7.50, 3.6.1.74]
- 106654084: RNA-binding protein cabeza isoform X1 [K13098]
- TBPH (106659904): TAR DNA-binding protein 43-like [K23600]
- 111693786: polyadenylate-binding protein 2-like [K14396]
- 111693787: polyadenylate-binding protein 2-like [K14396]
- 111693789: polyadenylate-binding protein 2-like [K14396]
- 111693475: polyadenylate-binding protein 2-like [K14396]
- Pabp2 (106658839): polyadenylate-binding protein 2 [K14396]
- Cpsf5 (106652476): cleavage and polyadenylation specificity factor subunit 5 [K14397]
- Cpsf6 (106653260): cleavage and polyadenylation specificity factor subunit CG7185 isoform X1 [K14398]
- 106659884: poly(A) polymerase beta-like [K14376; EC 2.7.7.19]
- hrg (106650332): poly(A) polymerase type 3-like [K14376; EC 2.7.7.19]
- cbc (106648172): protein CLP1 homolog [K14399; EC 2.7.1.78]
- 106657923: protein CLP1 homolog [K14399; EC 2.7.1.78]
- 106655241: uncharacterized protein LOC106655241 isoform X1 [K14400]
- 106658421: pre-mRNA cleavage complex 2 protein Pcf11-like isoform X1 [K14400]
- CPSF1 (106658635): cleavage and polyadenylation specificity factor subunit 1 isoform X1 [K14401]
- CPSF2 (106659433): probable cleavage and polyadenylation specificity factor subunit 2 [K14402]
- Cpsf73 (106653065): cleavage and polyadenylation specificity factor 73 [K14403; EC 3.1.27.-]
- Clp (106650721): cleavage and polyadenylation specificity factor subunit 4 [K14404]
- Fip1 (106660515): pre-mRNA 3'-end-processing factor FIP1 [K14405]
- Wdr33 (106648723): pre-mRNA 3' end processing protein WDR33 [K15542]
- Wdr82 (106650132): WD repeat-containing protein 82 [K14962]
- 106648928: serine/threonine-protein phosphatase PP1-beta catalytic subunit isoform X1 [K06269; EC 3.1.3.16]
- 106654221: serine/threonine-protein phosphatase alpha-2 isoform [K06269; EC 3.1.3.16]
- Ssu72 (106658200): RNA polymerase II subunit A C-terminal domain phosphatase SSU72 [K15544; EC 3.1.3.16]
- CstF50 (106652520): cleavage stimulation factor subunit 1 [K14406]
- CstF64 (106657109): cleavage stimulation factor subunit 2 tau variant [K14407]
- su(f) (106652598): protein suppressor of forked [K14408]
- Sym (106654393): symplekin [K06100]
- Hrb27C (106648009): heterogeneous nuclear ribonucleoprotein 27C isoform X1 [K14411]
- msi (106654800): RNA-binding protein Musashi homolog 2 isoform X1 [K14411]
- Rbp6 (106649717): RNA-binding protein Musashi homolog Rbp6 isoform X1 [K14411]
- pAbp (106651368): polyadenylate-binding protein 4-like [K13126]
- eRF1 (106649444): eukaryotic peptide chain release factor subunit 1 [K03265]
- eRF3 (106651612): eukaryotic peptide chain release factor GTP-binding subunit ERF3A isoform X1 [K03267]
- Upf1 (106648896): regulator of nonsense transcripts 1 homolog [K14326; EC 5.6.2.5, 5.6.2.3]
- Upf2 (106653271): regulator of nonsense transcripts 2 [K14327]
- nonC (106657980): serine/threonine-protein kinase SMG1 isoform X1 [K08873; EC 2.7.11.1]
- 106655539: protein SMG7-like [K14409]
- Smg5 (106660080): protein SMG5 [K11125]
- Smg6 (106651127): telomerase-binding protein EST1A isoform X1 [K11124; EC 3.1.-.-]
- mts (106658269): serine/threonine-protein phosphatase 2A catalytic subunit alpha isoform [K04382; EC 3.1.3.16]
- Pp2A-29B (106648616): serine/threonine-protein phosphatase 2A 65 kDa regulatory subunit A alpha isoform isoform X1 [K03456]
- tws (106658991): serine/threonine-protein phosphatase 2A 55 kDa regulatory subunit B alpha isoform isoform X1 [K04354]
- 106648660: uncharacterized protein LOC106648660 isoform X1 [K11583]
- 106656631: serine/threonine-protein phosphatase 2A regulatory subunit B'' subunit gamma-like [K11583]
- wdb (106659396): serine/threonine-protein phosphatase 2A 56 kDa regulatory subunit epsilon isoform isoform X1 [K11584]
- 106652316: serine/threonine-protein phosphatase 2A 56 kDa regulatory subunit delta isoform-like [K11584]
- HBS1 (106659354): HBS1-like protein [K14416]
- pelo (106651058): protein pelota [K06965]
